A KEGG organism pathway
Organism: Delphinus delphis (saddleback dolphin) (Eukaryotes > Animals > Mammals > Artiodactyla)
Derived from the reference map by orthology, which does not show that the pathway is active here.

## Interactions and regulation (reference wiring, genes placed by orthology)
* Triiodothyronine indirectly inhibits PRKAA1 group (PRKAA1, PRKAA2, PRKAB1, PRKAB2, PRKAG3, PRKAG2, PRKAG1).
* PRKAA1 group indirectly inhibits L-Noradrenaline.
* L-Noradrenaline activates ADRB3.
* ADRB3 activates GNAS/132438430 [GNAS].
* GNAS/132438430 [GNAS] activates ADCY1 group (ADCY1, ADCY2, ADCY3, ADCY4, ADCY5, ADCY6, ADCY7, ADCY8, ADCY9, ADCY10, 132432017 [ADCY10]).
* ADCY1 group activates 3',5'-Cyclic AMP.
* 3',5'-Cyclic AMP activates PRKACA/PRKACB.
* PRKACA/PRKACB activates PLIN1, LIPE, CREB1 group (CREB1, CREB3L3, CREB3, CREB3L1, CREB3L2, CREB3L4, CREB5), KDM3B/KDM3A and MAP3K5 by phosphorylation.
* MAP3K5 activates MAP2K3 by phosphorylation.
* MAP2K3 activates MAPK13 group (MAPK13, MAPK14, MAPK12, MAPK11) by phosphorylation.
* MAPK13 group activates PPARGC1A and ATF2 by phosphorylation.
* ATF2 induces expression of PPARGC1A, FGF21 and ZNF516.
* ZNF516 binds KDM1A.
* KDM3B/KDM3A binds SMARCA4 group (SMARCA4, SMARCA2, SMARCB1, SMARCC1, SMARCC2, SMARCD2, SMARCD3, SMARCD1, SMARCE1, ACTG1, ACTB, ACTL6A, ACTL6B, ARID1A, ARID1B, DPF1, DPF3, 132439203 [ACTB_G1]) and PPARG.
* SMARCA4 group binds PPARG.
* CREB1 group induces expression of ZNF516.
* PLIN1 acts indirectly on LIPE.
* Anandamide activates CNR1.
* CNR1 inhibits ADCY1 group.
* 2-Arachidonoylglycerol activates CNR1.
* PRDM16 binds ZNF516 and KDM1A.
* Nicotine indirectly inhibits PRKAA1 group.
* Estradiol-17beta indirectly inhibits PRKAA1 group.
* GCG indirectly inhibits PRKAA1 group.
* BMP8B/132420017 [BMP8] indirectly inhibits PRKAA1 group.
* FGF21 activates FGFR1.
* FGFR1 activates FRS2.
* FRS2 activates GRB2.
* GRB2 activates SOS2/SOS1/132422317 [SOS].
* SOS2/SOS1/132422317 [SOS] activates HRAS group (HRAS, KRAS, NRAS, 132422776 [HRAS]).
* HRAS group indirectly activates RPS6KA3 group (RPS6KA3, RPS6KA6, RPS6KA1, RPS6KA2).
* RPS6KA3 group inhibits TSC1/TSC2 by phosphorylation.
* TSC1/TSC2 inhibits RHEB.
* RHEB activates RPTOR, MTOR and MLST8.
* MTOR binds MLST8.
* MTOR activates RPS6KB1/RPS6KB2 by phosphorylation.
* RPS6KB1/RPS6KB2 activates 132437361 [RP-S6e] by phosphorylation.
* 132437361 [RP-S6e] induces expression of FGF21.
* RPTOR binds MTOR.
* KLB binds FGFR1.
* NPR1 activates 3',5'-Cyclic GMP.
* 3',5'-Cyclic GMP activates PRKG2/132439843 [PRKG1].
* PRKG2/132439843 [PRKG1] activates PLIN1, LIPE and MAPK13 group by phosphorylation.
* AKT1S1 inhibits RPTOR and MTOR.

## Genes
* SDHA (132423706): (RefSeq) succinate dehydrogenase [ubiquinone] flavoprotein subunit, mitochondrial isoform X1 [K00234; EC 1.3.5.1]
* SDHB (132427590): (RefSeq) succinate dehydrogenase [ubiquinone] iron-sulfur subunit, mitochondrial [K00235; EC 1.3.5.1]
* 132426147: succinate dehydrogenase (ubiquinone) cytochrome b560 subunit [K00236]
* SDHC (132438794): succinate dehydrogenase (ubiquinone) cytochrome b560 subunit [K00236]
* 132417523: succinate dehydrogenase [ubiquinone] cytochrome b small subunit, mitochondrial-like [K00237]
* UQCRFS1 (132416601): (RefSeq) cytochrome b-c1 complex subunit Rieske, mitochondrial [K00411; EC 7.1.1.8]
* CYC1 (132413352): ubiquinol-cytochrome c reductase cytochrome c1 subunit [K00413]
* UQCRC1 (132432266): ubiquinol-cytochrome c reductase core subunit 1 [K00414]
* UQCRC2 (132438064): ubiquinol-cytochrome c reductase core subunit 2 [K00415]
* UQCRH (132431764): ubiquinol-cytochrome c reductase subunit 6 [K00416]
* UQCRQ (132423293): ubiquinol-cytochrome c reductase subunit 8 [K00418]
* UQCR10 (132436527): ubiquinol-cytochrome c reductase subunit 9 [K00419]
* MGLL (132432571): (RefSeq) monoglyceride lipase isoform X1 [K01054; EC 3.1.1.23]
* ACSL1 (132417552): (RefSeq) long-chain-fatty-acid--CoA ligase 1 [K01897; EC 6.2.1.3]
* ACSL4 (132418830): (RefSeq) long-chain-fatty-acid--CoA ligase 4 isoform X1 [K01897; EC 6.2.1.3]
* ACSL6 (132423307): (RefSeq) long-chain-fatty-acid--CoA ligase 6 isoform X1 [K01897; EC 6.2.1.3]
* ACSL3 (132428337): (RefSeq) fatty acid CoA ligase Acsl3 [K01897; EC 6.2.1.3]
* ACSL5 (132439601): (RefSeq) long-chain-fatty-acid--CoA ligase 5 [K01897; EC 6.2.1.3]
* ATP5PB (132435175): F-type H+-transporting ATPase subunit b [K02127]
* ATP5MC1 (132414404): F-type H+-transporting ATPase subunit c [K02128]
* ATP5MC3 (132428541): F-type H+-transporting ATPase subunit c [K02128]
* ATP5MC2 (132433734): F-type H+-transporting ATPase subunit c [K02128]
* ATP5MF (132438325): F-type H+-transporting ATPase subunit f [K02130]
* ATP5PF (132424607): F-type H+-transporting ATPase subunit 6 [K02131]
* ATP5F1A (132436257): F-type H+-transporting ATPase subunit alpha [K02132]
* ATP5F1B (132433793): (RefSeq) ATP synthase subunit beta, mitochondrial [K02133; EC 7.1.2.2]
* ATP5F1D (132422552): F-type H+-transporting ATPase subunit delta [K02134]
* ATP5F1C (132421022): F-type H+-transporting ATPase subunit gamma [K02136]
* ATP5PO (132424569): F-type H+-transporting ATPase subunit O [K02137]
* ATP5PD (132414915): F-type H+-transporting ATPase subunit d [K02138]
* ATP5MG (132429492): F-type H+-transporting ATPase subunit g [K02140]
* COX10 (132414831): (RefSeq) protoheme IX farnesyltransferase, mitochondrial [K02257; EC 2.5.1.141]
* COX11 (132414539): cytochrome c oxidase assembly protein subunit 11 [K02258]
* COX15 (132439714): (RefSeq) heme A synthase COX15 [K02259; EC 1.17.99.9]
* COX17 (132424714): cytochrome c oxidase assembly protein subunit 17 [K02260]
* COX4I1 (132417113): cytochrome c oxidase subunit 4 [K02263]
* COX4I2 (132438568): cytochrome c oxidase subunit 4 [K02263]
* COX5A (132420823): cytochrome c oxidase subunit 5a [K02264]
* COX5B (132435211): cytochrome c oxidase subunit 5b [K02265]
* COX6A1 (132435935): cytochrome c oxidase subunit 6a [K02266]
* COX6A2 (132438185): cytochrome c oxidase subunit 6a [K02266]
* COX6B1 (132416206): cytochrome c oxidase subunit 6b [K02267]
* COX6B2 (132416598): cytochrome c oxidase subunit 6b [K02267]
* COX6C (132413176): cytochrome c oxidase subunit 6c [K02268]
* COX7A1 (132416191): cytochrome c oxidase subunit 7a [K02270]
* COX7A2L (132434952): cytochrome c oxidase subunit 7a [K02270]
* COX7A2 (132437102): cytochrome c oxidase subunit 7a [K02270]
* COX7B (132418432): cytochrome c oxidase subunit 7b [K02271]
* COX7B2 (132425997): cytochrome c oxidase subunit 7b [K02271]
* COX7C (132423440): cytochrome c oxidase subunit 7c [K02272]
* COX8C (132427861): cytochrome c oxidase subunit 8 [K02273]
* 132422776: GTPase HRas [K02833]
* HRAS (132430204): GTPase HRas [K02833]
* 132437361: small ribosomal subunit protein eS6-like [K02991]
* SOS2 (132420292): son of sevenless [K03099]
* 132422317: son of sevenless [K03099]
* SOS1 (132434967): son of sevenless [K03099]
* NDUFS1 (132428418): (RefSeq) NADH-ubiquinone oxidoreductase 75 kDa subunit, mitochondrial [K03934; EC 7.1.1.2]
* NDUFS2 (132438715): (RefSeq) NADH dehydrogenase [ubiquinone] iron-sulfur protein 2, mitochondrial [K03935; EC 7.1.1.2]
* NDUFS3 (132429924): (RefSeq) NADH dehydrogenase [ubiquinone] iron-sulfur protein 3, mitochondrial [K03936; EC 7.1.1.2]
* NDUFS4 (132422246): NADH dehydrogenase (ubiquinone) Fe-S protein 4 [K03937]
* NDUFS5 (132430451): NADH dehydrogenase (ubiquinone) Fe-S protein 5 [K03938]
* NDUFS6 (132423694): NADH dehydrogenase (ubiquinone) Fe-S protein 6 [K03939]
* NDUFS7 (132422556): (RefSeq) NADH dehydrogenase [ubiquinone] iron-sulfur protein 7, mitochondrial [K03940; EC 7.1.1.2]
* NDUFS8 (132430137): (RefSeq) NADH dehydrogenase [ubiquinone] iron-sulfur protein 8, mitochondrial isoform X1 [K03941; EC 7.1.1.2]
* NDUFV1 (132430132): (RefSeq) NADH dehydrogenase [ubiquinone] flavoprotein 1, mitochondrial [K03942; EC 7.1.1.2]
* NDUFV2 (132436143): (RefSeq) NADH dehydrogenase [ubiquinone] flavoprotein 2, mitochondrial [K03943; EC 7.1.1.2]
* NDUFV3 (132424531): NADH dehydrogenase (ubiquinone) flavoprotein 3 [K03944]
* NDUFA1 (132418015): NADH dehydrogenase (ubiquinone) 1 alpha subcomplex subunit 1 [K03945]
* NDUFA2 (132423221): NADH dehydrogenase (ubiquinone) 1 alpha subcomplex subunit 2 [K03946]
* NDUFA3 (132415922): NADH dehydrogenase (ubiquinone) 1 alpha subcomplex subunit 3 [K03947]
* COXFA4 (132431016): NADH dehydrogenase (ubiquinone) 1 alpha subcomplex subunit 4 [K03948]
* COXFA4L2 (132433810): NADH dehydrogenase (ubiquinone) 1 alpha subcomplex subunit 4 [K03948]
* NDUFA5 (132431173): NADH dehydrogenase (ubiquinone) 1 alpha subcomplex subunit 5 [K03949]
* NDUFA6 (132434129): NADH dehydrogenase (ubiquinone) 1 alpha subcomplex subunit 6 [K03950]
* NDUFA7 (132422724): NADH dehydrogenase (ubiquinone) 1 alpha subcomplex subunit 7 [K03951]
* NDUFA8 (132427095): NADH dehydrogenase (ubiquinone) 1 alpha subcomplex subunit 8 [K03952]
* NDUFA9 (132433428): NADH dehydrogenase (ubiquinone) 1 alpha subcomplex subunit 9 [K03953]
* NDUFA10 (132428259): NADH dehydrogenase (ubiquinone) 1 alpha subcomplex subunit 10 [K03954]
* NDUFAB1 (132438080): NADH dehydrogenase (ubiquinone) 1 alpha/beta subcomplex 1, acyl-carrier protein [K03955]
* NDUFA11 (132421746): NADH dehydrogenase (ubiquinone) 1 alpha subcomplex subunit 11 [K03956]
* NDUFB2 (132431248): NADH dehydrogenase (ubiquinone) 1 beta subcomplex subunit 2 [K03958]
* NDUFB3 (132428064): NADH dehydrogenase (ubiquinone) 1 beta subcomplex subunit 3 [K03959]
* NDUFB4 (132424721): NADH dehydrogenase (ubiquinone) 1 beta subcomplex subunit 4 [K03960]
* NDUFB5 (132424189): NADH dehydrogenase (ubiquinone) 1 beta subcomplex subunit 5 [K03961]
* NDUFB7 (132421796): NADH dehydrogenase (ubiquinone) 1 beta subcomplex subunit 7 [K03963]
* NDUFB8 (132439697): NADH dehydrogenase (ubiquinone) 1 beta subcomplex subunit 8 [K03964]
* NDUFB9 (132413262): NADH dehydrogenase (ubiquinone) 1 beta subcomplex subunit 9 [K03965]
* NDUFB10 (132438722): NADH dehydrogenase (ubiquinone) 1 beta subcomplex subunit 10 [K03966]
* NDUFC1 (132426172): NADH dehydrogenase (ubiquinone) 1 subunit C1 [K03967]
* NDUFC2 (132429648): NADH dehydrogenase (ubiquinone) 1 subunit C2 [K03968]
* 132437396: NADH dehydrogenase (ubiquinone) 1 subunit C2 [K03968]
* ADRB3 (132417515): adrenergic receptor beta-3 [K04143]
* CNR1 (132437352): cannabinoid receptor 1 [K04277]
* PRKACA (132422814): (RefSeq) cAMP-dependent protein kinase catalytic subunit alpha [K04345; EC 2.7.11.11]
* PRKACB (132433502): (RefSeq) cAMP-dependent protein kinase catalytic subunit beta isoform X1 [K04345; EC 2.7.11.11]
* FGFR1 (132417589): (RefSeq) fibroblast growth factor receptor 1 isoform X1 [K04362; EC 2.7.10.1]
* GRB2 (132414414): growth factor receptor-bound protein 2 [K04364]
* RPS6KA3 (132418399): (RefSeq) ribosomal protein S6 kinase alpha-3 isoform X2 [K04373; EC 2.7.11.1]
* RPS6KA6 (132418555): (RefSeq) ribosomal protein S6 kinase alpha-6 [K04373; EC 2.7.11.1]
* RPS6KA1 (132419258): (RefSeq) ribosomal protein S6 kinase alpha-1 [K04373; EC 2.7.11.1]
* RPS6KA2 (132436790): (RefSeq) ribosomal protein S6 kinase alpha-2 isoform X1 [K04373; EC 2.7.11.1]
* MAP3K5 (132436900): (RefSeq) mitogen-activated protein kinase kinase kinase 5 isoform X1 [K04426; EC 2.7.11.25]
* MAP2K3 (132415388): (RefSeq) dual specificity mitogen-activated protein kinase kinase 3 [K04432; EC 2.7.12.2]
* MAPK13 (132432049): (RefSeq) mitogen-activated protein kinase 13 isoform X1 [K04441; EC 2.7.11.24]
* MAPK14 (132432051): (RefSeq) mitogen-activated protein kinase 14 isoform X1 [K04441; EC 2.7.11.24]
* MAPK12 (132434173): (RefSeq) mitogen-activated protein kinase 12 isoform X1 [K04441; EC 2.7.11.24]
* MAPK11 (132434174): (RefSeq) mitogen-activated protein kinase 11 isoform X1 [K04441; EC 2.7.11.24]
* ATF2 (132428542): cyclic AMP-dependent transcription factor ATF-2 [K04450]
* 132438430: guanine nucleotide-binding protein G(s) subunit alpha [K04632]
* GNAS (132438972): guanine nucleotide-binding protein G(s) subunit alpha [K04632]
* RPS6KB1 (132414081): (RefSeq) ribosomal protein S6 kinase beta-1 isoform X1 [K04688; EC 2.7.11.1]
* RPS6KB2 (132430126): (RefSeq) ribosomal protein S6 kinase beta-2 isoform X1 [K04688; EC 2.7.11.1]
* GCG (132428153): glucagon [K05259]
* ACTG1 (132414321): (RefSeq) actin, cytoplasmic 2 [K05692]
* ACTB (132438365): (RefSeq) actin, cytoplasmic 1 [K05692]
* 132439203: actin, cytoplasmic 1-like [K05692]
* CREB1 (132428407): cyclic AMP-responsive element-binding protein 1 [K05870]
* LIPE (132417298): (RefSeq) hormone-sensitive lipase isoform X1 [K07188; EC 3.1.1.79]
* PRKAA1 (132423612): (RefSeq) 5'-AMP-activated protein kinase catalytic subunit alpha-1 isoform X1 [K07198; EC 2.7.11.31]
* PRKAA2 (132432404): (RefSeq) 5'-AMP-activated protein kinase catalytic subunit alpha-2 isoform X1 [K07198; EC 2.7.11.31]
* PRKAB1 (132435888): 5'-AMP-activated protein kinase, regulatory beta subunit [K07199]
* PRKAB2 (132436023): 5'-AMP-activated protein kinase, regulatory beta subunit [K07199]
* PRKAG3 (132428006): 5'-AMP-activated protein kinase, regulatory gamma subunit [K07200]
* PRKAG2 (132431316): 5'-AMP-activated protein kinase, regulatory gamma subunit [K07200]
* PRKAG1 (132433645): 5'-AMP-activated protein kinase, regulatory gamma subunit [K07200]
* PPARGC1A (132426045): alpha peroxisome proliferator-activated receptor gamma coactivator 1-alpha [K07202]
* MTOR (132427114): (RefSeq) serine/threonine-protein kinase mTOR [K07203; EC 2.7.11.1]
* RPTOR (132414987): regulatory associated protein of mTOR [K07204]
* TSC1 (132426972): tuberous sclerosis 1 [K07206]
* TSC2 (132437916): tuberous sclerosis 2 [K07207]
* RHEB (132431313): Ras homolog enriched in brain [K07208]
* 132439843: cGMP-dependent protein kinase 1 [K07376; EC 2.7.11.12]
* KRAS (132433553): GTPase KRas [K07827]
* NRAS (132435506): GTPase NRas [K07828]
* ADCY1 (132430871): (RefSeq) adenylate cyclase type 1 [K08041; EC 4.6.1.1]
* ADCY2 (132423685): (RefSeq) adenylate cyclase type 2 [K08042; EC 4.6.1.1]
* ADCY3 (132435075): (RefSeq) adenylate cyclase type 3 [K08043; EC 4.6.1.1]
* ADCY4 (132420380): (RefSeq) adenylate cyclase type 4 [K08044; EC 4.6.1.1]
* ADCY5 (132424748): (RefSeq) adenylate cyclase type 5 [K08045; EC 4.6.1.1]
* ADCY6 (132433638): (RefSeq) adenylate cyclase type 6 [K08046; EC 4.6.1.1]
* ADCY7 (132417260): (RefSeq) adenylate cyclase type 7 [K08047; EC 4.6.1.1]
* ADCY8 (132440384): (RefSeq) adenylate cyclase type 8 [K08048; EC 4.6.1.1]
* ADCY9 (132437968): (RefSeq) adenylate cyclase type 9 [K08049; EC 4.6.1.1]
* MLST8 (132437922): target of rapamycin complex subunit LST8 [K08266]
* PPARG (132432523): peroxisome proliferator-activated receptor gamma [K08530]
* CPT1A (132430146): (RefSeq) carnitine O-palmitoyltransferase 1, liver isoform [K08765; EC 2.3.1.21]
* CPT2 (132432181): (RefSeq) carnitine O-palmitoyltransferase 2, mitochondrial [K08766; EC 2.3.1.21]
* PLIN1 (132420729): perilipin-1 [K08768]
* NDUFAF3 (132431676): NADH dehydrogenase [ubiquinone] 1 alpha subcomplex assembly factor 3 [K09008]
* CREB5 (132431099): cyclic AMP-responsive element-binding protein 5 [K09047]
* CREB3L3 (132422637): cyclic AMP-responsive element-binding protein 3 [K09048]
* CREB3 (132427258): cyclic AMP-responsive element-binding protein 3 [K09048]
* CREB3L1 (132429190): cyclic AMP-responsive element-binding protein 3 [K09048]
* CREB3L2 (132431229): cyclic AMP-responsive element-binding protein 3 [K09048]
* CREB3L4 (132437113): cyclic AMP-responsive element-binding protein 3 [K09048]
* ADCY10 (132423462): (RefSeq) adenylate cyclase type 10 [K11265; EC 4.6.1.1]
* 132432017: adenylate cyclase type 10-like [K11265; EC 4.6.1.1]
* ACTL6A (132424911): (RefSeq) actin-like protein 6A [K11340]
* NDUFB11 (132418551): NADH dehydrogenase (ubiquinone) 1 beta subcomplex subunit 11 [K11351]
* NDUFA12 (132433953): NADH dehydrogenase (ubiquinone) 1 alpha subcomplex subunit 12 [K11352]
* NDUFA13 (132422877): NADH dehydrogenase (ubiquinone) 1 alpha subcomplex subunit 13 [K11353]
* SIRT6 (132422638): (RefSeq) NAD-dependent protein deacylase sirtuin-6 isoform X1 [K11416; EC 2.3.1.286]
* KDM1A (132428250): (RefSeq) lysine-specific histone demethylase 1A isoform X1 [K11450; EC 1.14.99.66]
* SMARCA4 (132422774): (RefSeq) transcription activator BRG1 isoform X1 [K11647; EC 5.6.2.-]
* SMARCA2 (132427324): (RefSeq) probable global transcription activator SNF2L2 [K11647; EC 5.6.2.-]
* SMARCB1 (132436054): (RefSeq) SWI\/SNF-related matrix-associated actin-dependent regulator of chromatin subfamily B member 1 isoform X1 [K11648]
* SMARCC1 (132432250): (RefSeq) SWI\/SNF complex subunit SMARCC1 isoform X1 [K11649]
* SMARCC2 (132433772): (RefSeq) SWI\/SNF complex subunit SMARCC2 isoform X1 [K11649]
* SMARCD2 (132414754): (RefSeq) SWI\/SNF-related matrix-associated actin-dependent regulator of chromatin subfamily D member 2 isoform X1 [K11650]
* SMARCD3 (132431310): (RefSeq) SWI\/SNF-related matrix-associated actin-dependent regulator of chromatin subfamily D member 3 isoform X1 [K11650]
* SMARCD1 (132433670): (RefSeq) SWI\/SNF-related matrix-associated actin-dependent regulator of chromatin subfamily D member 1 [K11650]
* SMARCE1 (132414512): (RefSeq) SWI\/SNF-related matrix-associated actin-dependent regulator of chromatin subfamily E member 1 isoform X1 [K11651]
* ACTL6B (132438876): (RefSeq) actin-like protein 6B [K11652]
* ARID1A (132428717): (RefSeq) AT-rich interactive domain-containing protein 1A isoform X1 [K11653]
* ARID1B (132436826): (RefSeq) AT-rich interactive domain-containing protein 1B isoform X1 [K11653]
* NPR1 (132437044): (RefSeq) atrial natriuretic peptide receptor 1 [K12323; EC 4.6.1.2]
* NPPA (132438096): natriuretic peptide A [K12334]
* NPPB (132438157): natriuretic peptide B [K12335]
* FRS2 (132433880): fibroblast growth factor receptor substrate 2 [K12461]
* SLC25A20 (132432274): solute carrier family 25 (mitochondrial carnitine/acylcarnitine transporter), member 20 [K15109]
* KDM3B (132423254): (RefSeq) lysine-specific demethylase 3B [K15601; EC 1.14.11.65]
* KDM3A (132435259): (RefSeq) lysine-specific demethylase 3A isoform X1 [K15601; EC 1.14.11.65]
* AKT1S1 (132416766): proline-rich AKT1 substrate 1 [K16184]
* 132420017: bone morphogenetic protein 8 [K16622]
* BMP8B (132430723): bone morphogenetic protein 8B [K16622]
* PNPLA2 (132430188): (RefSeq) patatin-like phospholipase domain-containing protein 2 [K16816; EC 3.1.1.3]
* COX18 (132425918): mitochondrial inner membrane protein COX18 [K17797]
* NDUFAF2 (132423553): NADH dehydrogenase [ubiquinone] 1 alpha subcomplex assembly factor 2 [K18160]
* NDUFAF4 (132437047): NADH dehydrogenase [ubiquinone] 1 alpha subcomplex assembly factor 4 [K18161]
* NDUFAF5 (132437803): NADH dehydrogenase [ubiquinone] 1 alpha subcomplex assembly factor 5 [K18162; EC 2.1.1.-]
* NDUFAF6 (132413146): NADH dehydrogenase [ubiquinone] 1 alpha subcomplex assembly factor 6 [K18163]
* NDUFAF7 (132434982): NADH dehydrogenase [ubiquinone] 1 alpha subcomplex assembly factor 7 [K18164]
* COA3 (132414694): cytochrome c oxidase assembly factor 3, animal type [K18175]
* COA6 (132439227): cytochrome c oxidase assembly factor 6 [K18179]
* COA7 (132420590): cytochrome c oxidase assembly factor 7 [K18180]
* COX16 (132420160): cytochrome c oxidase assembly protein subunit 16 [K18182]
* PRKG2 (132425373): (RefSeq) cGMP-dependent protein kinase 2 [K19477; EC 2.7.11.12]
* CPT1B (132434186): (RefSeq) carnitine O-palmitoyltransferase 1, muscle isoform isoform X1 [K19523; EC 2.3.1.21]
* CPT1C (132416592): (RefSeq) palmitoyl thioesterase CPT1C [K19524; EC 2.3.1.21]
* DPF1 (132416864): (RefSeq) zinc finger protein neuro-d4 isoform X1 [K22198]
* DPF3 (132420153): (RefSeq) zinc finger protein DPF3 [K22198]
* KLB (132426290): beta-klotho [K22404]
* PRDM16 (132426327): (RefSeq) histone-lysine N-methyltransferase PRDM16 [K22410; EC 2.1.1.367]
* ZNF516 (132436355): zinc finger protein 516 [K22411]
* FGF21 (132417134): fibroblast growth factor 21 [K22429]
* NDUFAF8 (132414779): NADH dehydrogenase [ubiquinone] 1 alpha subcomplex assembly factor 8 [K24726]

The pathway described above: Thermogenesis - Delphinus delphis (saddleback dolphin)
KEGG pathway ddp04714
Class: Organismal Systems > Environmental adaptation

Thermogenesis is essential for warm-blooded animals, ensuring normal cellular and physiological function under conditions of environmental challenge. Thermogenesis in brown and beige adipose tissue is mainly controlled by norepinephrine, which is released from sympathetic nervous system in response to cold or dietary stimuli. The mitochondrial uncoupling protein 1 (UCP1) is responsible for the process whereby chemical energy is converted into heat in these adipocytes. Activation of these adipocytes leads to an increase in calorie consumption and is expected to improve overweight conditions, providing a potential strategy for treating obesity and its related metabolic disorders.
